A KEGG organism pathway
Organism: Arcticibacterium luteifluviistationis (Prokaryotes > Bacteria > Bacteroidota > Arcticibacterium)
The steps and any description are KEGG's general ones. This genome's genes are matched to them by orthology.

## Interactions and regulation (reference wiring, genes placed by orthology)
- DJ013_06255 [iscS]/DJ013_15725 [iscS] activates DJ013_13560 [TST].
- DJ013_06255 [iscS]/DJ013_15725 [iscS] activates DJ013_17230 [moeZR].

## Genes
- DJ013_09595: tRNA 2-thiouridine(34) synthase MnmA [K00566; EC 2.8.1.13]
- DJ013_13560: sulfurtransferase [K01011; EC 2.8.1.1, 2.8.1.2]
- DJ013_16680: molybdenum cofactor biosynthesis protein MoaE [K03635; EC 2.8.1.12]
- moaC (DJ013_16670): cyclic pyranopterin monophosphate synthase MoaC [K03637; EC 4.6.1.17]
- moaA (DJ013_15720): GTP 3',8-cyclase MoaA [K03639; EC 4.1.99.22]
- DJ013_06255: cysteine desulfurase [K04487; EC 2.8.1.7]
- DJ013_15725: IscS subfamily cysteine desulfurase [K04487; EC 2.8.1.7]
- DJ013_17230: molybdenum cofactor biosynthesis protein MoeB [K21147; EC 2.7.7.80, 2.7.7.-, 2.8.1.11, 2.8.1.-]

Name of this pathway: Sulfur relay system - Arcticibacterium luteifluviistationis
KEGG pathway als04122
Class: Genetic Information Processing > Folding, sorting and degradation
